# Phvul.006G011300 targets

Organism: Phaseolus vulgaris
Source: PlantRegMap
Method: promoter scan with the factor's binding motif, no further support

Genes with the motif in their promoter (245):
Phvul.001G020200, Phvul.001G031700, Phvul.001G090700, Phvul.001G108200, Phvul.001G109600, Phvul.001G119600, Phvul.001G124800, Phvul.001G131900, Phvul.001G146200, Phvul.001G188800, Phvul.001G210200, Phvul.001G223800, Phvul.001G236500, Phvul.002G000100, Phvul.002G003100, Phvul.002G004800, Phvul.002G020400, Phvul.002G055000, Phvul.002G055500, Phvul.002G070400, Phvul.002G076100, Phvul.002G082500, Phvul.002G096100, Phvul.002G098300, Phvul.002G102300,
Phvul.002G107700, Phvul.002G116100, Phvul.002G117300, Phvul.002G124000, Phvul.002G133700, Phvul.002G169200, Phvul.002G212200, Phvul.002G214100, Phvul.002G238400, Phvul.002G246800, Phvul.002G248300, Phvul.002G255000, Phvul.002G260000, Phvul.002G275000, Phvul.002G288800, Phvul.002G294100, Phvul.002G300700, Phvul.002G312700, Phvul.003G011800, Phvul.003G016700, Phvul.003G019300, Phvul.003G020100, Phvul.003G044500, Phvul.003G056800, Phvul.003G057300,
Phvul.003G060700, Phvul.003G076900, Phvul.003G079800, Phvul.003G082100, Phvul.003G094600, Phvul.003G104900, Phvul.003G105900, Phvul.003G108300, Phvul.003G110600, Phvul.003G118400, Phvul.003G120100, Phvul.003G131200, Phvul.003G134600, Phvul.003G155200, Phvul.003G160700, Phvul.003G163800, Phvul.003G178700, Phvul.003G207200, Phvul.003G221200, Phvul.003G240000, Phvul.003G242700, Phvul.003G243000, Phvul.003G249700, Phvul.003G256200, Phvul.003G256900,
Phvul.003G264000, Phvul.003G288600, Phvul.003G291200, Phvul.003G293200, Phvul.004G027500, Phvul.004G035500, Phvul.004G041400, Phvul.004G042700, Phvul.004G085900, Phvul.004G090200, Phvul.004G093400, Phvul.004G094300, Phvul.004G096400, Phvul.004G097700, Phvul.004G125300, Phvul.004G125900, Phvul.004G138800, Phvul.004G149000, Phvul.004G149500, Phvul.004G173700, Phvul.005G026800, Phvul.005G036200, Phvul.005G065800, Phvul.005G069300, Phvul.005G080500,
Phvul.005G084500, Phvul.005G088800, Phvul.005G101600, Phvul.005G121700, Phvul.005G131000, Phvul.005G134300, Phvul.005G177000, Phvul.006G009800, Phvul.006G010200, Phvul.006G025400, Phvul.006G033900, Phvul.006G035800, Phvul.006G036000, Phvul.006G043800, Phvul.006G045000, Phvul.006G055800, Phvul.006G073200, Phvul.006G099800, Phvul.006G127500, Phvul.006G127700, Phvul.006G129400, Phvul.006G134300, Phvul.006G143800, Phvul.006G154000, Phvul.006G156800,
Phvul.006G168200, Phvul.006G180600, Phvul.006G205600, Phvul.006G206800, Phvul.006G209300, Phvul.007G002200, Phvul.007G002300, Phvul.007G005100, Phvul.007G014700, Phvul.007G030100, Phvul.007G040700, Phvul.007G040800, Phvul.007G056200, Phvul.007G098000, Phvul.007G107700, Phvul.007G110400, Phvul.007G116400, Phvul.007G132700, Phvul.007G138300, Phvul.007G150700, Phvul.007G154800, Phvul.007G171500, Phvul.007G175700, Phvul.007G177600, Phvul.007G191200,
Phvul.007G199800, Phvul.007G226400, Phvul.007G238900, Phvul.007G256800, Phvul.008G003200, Phvul.008G016900, Phvul.008G017900, Phvul.008G023800, Phvul.008G026600, Phvul.008G028300, Phvul.008G032600, Phvul.008G057900, Phvul.008G058600, Phvul.008G066700, Phvul.008G070100, Phvul.008G070900, Phvul.008G082800, Phvul.008G096300, Phvul.008G096800, Phvul.008G112100, Phvul.008G126000, Phvul.008G139900, Phvul.008G143500, Phvul.008G147400, Phvul.008G158400,
Phvul.008G165800, Phvul.008G170800, Phvul.008G177600, Phvul.008G187900, Phvul.008G193600, Phvul.008G195800, Phvul.008G207200, Phvul.008G210200, Phvul.008G230400, Phvul.008G232000, Phvul.008G240000, Phvul.008G245800, Phvul.009G006100, Phvul.009G010500, Phvul.009G020900, Phvul.009G028500, Phvul.009G051400, Phvul.009G066800, Phvul.009G078100, Phvul.009G091600, Phvul.009G092200, Phvul.009G103300, Phvul.009G124900, Phvul.009G127300, Phvul.009G135000,
Phvul.009G138200, Phvul.009G152900, Phvul.009G173100, Phvul.009G179500, Phvul.009G184300, Phvul.009G185800, Phvul.009G188200, Phvul.009G192900, Phvul.009G240000, Phvul.009G253600, Phvul.009G254200, Phvul.009G260800, Phvul.009G262700, Phvul.010G027600, Phvul.010G045100, Phvul.010G047300, Phvul.010G067800, Phvul.010G069300, Phvul.010G082900, Phvul.010G083100, Phvul.010G088500, Phvul.010G120700, Phvul.010G129100, Phvul.010G138400, Phvul.010G156700,
Phvul.010G163600, Phvul.011G021800, Phvul.011G030000, Phvul.011G072600, Phvul.011G084100, Phvul.011G097400, Phvul.011G109500, Phvul.011G111600, Phvul.011G124600, Phvul.011G142700, Phvul.011G145900, Phvul.011G148900, Phvul.011G155500, Phvul.011G159800, Phvul.011G172800, Phvul.011G195800, Phvul.011G197000, Phvul.011G198700, Phvul.011G209300, Phvul.L008500
